S-adenosyl-L-methionine biosynthesis in Cyanobacterium stanieri PCC 7202

Class: Amino-acid biosynthesis. Proteins placed by automatic annotation (unreviewed entries).

Sub-pathway: S-adenosyl-L-methionine from L-methionine
Step 1 of 1: methionine adenosyltransferase (EC 2.5.1.6). Genes: metK (Cyast_0886, K9YL77)
  L-methionine + ATP + H2O = S-adenosyl-L-methionine + phosphate + diphosphate [RHEA:21080]
